A KEGG organism pathway
Organism: Polaribacter huanghezhanensis (Prokaryotes > Bacteria > Bacteroidota > Polaribacter)
Derived from the reference map by orthology, which does not show that the pathway is active here.

## Interactions and regulation (reference wiring, genes placed by orthology)
- per1 inhibits beta-Lactam antibiotics.
- beta-Lactam antibiotics inhibits mrcA, mrdA, spoVD and bepC_1/bepC_2/tolC.
- beta-Lactam antibiotics activates blaR1_2/blaR1_1.
- blaR1_2/blaR1_1 inhibits blaI/mecI.
- blaI/mecI represses expression of per1.

## Genes
- blaR1_2 (KCTC32516_01326): Regulatory protein BlaR1 [K02172]
- blaR1_1 (KCTC32516_00301): Regulatory protein BlaR1 [K02172]
- blaI (KCTC32516_00302): Penicillinase repressor [K02171]
- mecI (KCTC32516_01327): Methicillin resistance regulatory protein MecI [K02171]
- per1 (KCTC32516_02190): Extended-spectrum beta-lactamase PER-1 [K17836; EC 3.5.2.6]
- bepC_1 (KCTC32516_00390): Outer membrane efflux protein BepC [K12340]
- bepC_2 (KCTC32516_00880): Outer membrane efflux protein BepC [K12340]
- tolC (KCTC32516_01004): Outer membrane protein TolC [K12340]
- mrcA (KCTC32516_00801): Penicillin-binding protein 1A [K05366; EC 2.4.99.28, 3.4.16.4]
- mrdA (KCTC32516_00319): Peptidoglycan D,D-transpeptidase MrdA [K05515; EC 3.4.16.4]
- spoVD (KCTC32516_01182): Stage V sporulation protein D [K03587; EC 3.4.16.4]

The pathway described above: beta-Lactam resistance - Polaribacter huanghezhanensis
KEGG pathway phg01501
Class: Human Diseases > Drug resistance: antimicrobial

The beta-lactam antibiotics are the most widely used group of antibiotics, which exert their effect by interfering with the structural crosslinking of peptidoglycans in bacterial cell walls. Over the past decades, a rapid increase in the number of beta-lactam-resistant clinical isolates is observed. Bacterial resistance to beta-lactam antibiotics can be achieved by any of the following strategies: producing inactivating enzymes called beta-lactamases, altering the beta-lactam targets of penicillin-binding proteins (PBPs), reducing transport of beta-lactams into the periplasmic space via changes in porins, and using the mechanisms for exclusion of beta-lactams by way of efflux pumps. Resistance may result from intrinsic properties of organisms, through gene mutations, and through plasmid- and transposon-specified genes.

## Modules complete in this genome
- beta-Lactam resistance, Bla system (M00627)
